Organism: Candidatus Odyssella acanthamoebae. Proteins placed by automatic annotation (unreviewed entries).

Sub-pathway: (S)-tetrahydrodipicolinate from L-aspartate
Step 1 of 4: aspartate kinase (EC 2.7.2.4). Genes: ID47_04690 (A0A077ASL7)
  L-aspartate + ATP = 4-phospho-L-aspartate + ADP [RHEA:23776]
Step 2 of 4: aspartate-semialdehyde dehydrogenase (EC 1.2.1.11). Genes: asd (ID47_08085, A0A077B164)
  L-aspartate 4-semialdehyde + phosphate + NADP(+) = 4-phospho-L-aspartate + NADPH + H(+) [RHEA:24284]
Step 3 of 4: 4-hydroxy-tetrahydrodipicolinate synthase (EC 4.3.3.7). Genes: dapA (ID47_08865, A0A077AUF4)
  L-aspartate 4-semialdehyde + pyruvate = (2S,4S)-4-hydroxy-2,3,4,5-tetrahydrodipicolinate + H2O + H(+) [RHEA:34171]
Step 4 of 4: 4-hydroxy-tetrahydrodipicolinate reductase (EC 1.17.1.8). Genes: dapB (ID47_04640, A0A077AX35)
  (S)-2,3,4,5-tetrahydrodipicolinate + NAD(+) + H2O = (2S,4S)-4-hydroxy-2,3,4,5-tetrahydrodipicolinate + NADH + H(+) [RHEA:35323]
  (S)-2,3,4,5-tetrahydrodipicolinate + NADP(+) + H2O = (2S,4S)-4-hydroxy-2,3,4,5-tetrahydrodipicolinate + NADPH + H(+) [RHEA:35331]

Sub-pathway: LL-2,6-diaminopimelate from (S)-tetrahydrodipicolinate (succinylase route)
Step 1 of 3: 2,3,4,5-tetrahydropyridine-2,6-dicarboxylate N-succinyltransferase (EC 2.3.1.117). Genes: dapD (ID47_11040, A0A077AYR8)
  (S)-2,3,4,5-tetrahydrodipicolinate + succinyl-CoA + H2O = (S)-2-succinylamino-6-oxoheptanedioate + CoA [RHEA:17325]

Sub-pathway: DL-2,6-diaminopimelate from LL-2,6-diaminopimelate
Step 1 of 1: diaminopimelate epimerase (EC 5.1.1.7). Genes: dapF (ID47_05625, A0A077B048)
  (2S,6S)-2,6-diaminopimelate = meso-2,6-diaminopimelate [RHEA:15393]

Pathway: L-lysine biosynthesis via DAP pathway (amino-acid biosynthesis) in Candidatus Odyssella acanthamoebae.
